Organism: Mariniradius saccharolyticus AK6. Proteins placed by automatic annotation (unreviewed entries).

Sub-pathway: L-isoleucine from 2-oxobutanoate
Step 1 of 4: acetolactate synthase (EC 2.2.1.6). Genes: C943_03402 (M7XBA5), C943_03401 (M7XIP0)
  2 pyruvate + H(+) = (2S)-2-acetolactate + CO2 [RHEA:25249]
Step 3 of 4: dihydroxy-acid dehydratase (EC 4.2.1.9). Genes: ilvD (C943_03400, M7XJI0)
  (2R,3R)-2,3-dihydroxy-3-methylpentanoate = (S)-3-methyl-2-oxopentanoate + H2O [RHEA:27694]
  (2R)-2,3-dihydroxy-3-methylbutanoate = 3-methyl-2-oxobutanoate + H2O [RHEA:24809]
Step 4 of 4: branched-chain-amino-acid transaminase (EC 2.6.1.42). Genes: C943_03050 (M7Y321)
  L-leucine + 2-oxoglutarate = 4-methyl-2-oxopentanoate + L-glutamate [RHEA:18321]
  L-valine + 2-oxoglutarate = 3-methyl-2-oxobutanoate + L-glutamate [RHEA:24813]
  L-isoleucine + 2-oxoglutarate = (S)-3-methyl-2-oxopentanoate + L-glutamate [RHEA:24801]

Not placed at a step:
Other members. Genes: C943_03403 (M7YC14)

Pathway: L-isoleucine biosynthesis (amino-acid biosynthesis) in Mariniradius saccharolyticus AK6.
